# Valine, leucine and isoleucine degradation - Cydia strobilella (spruce-seed moth)
KEGG pathway cstb00280
Organism: Cydia strobilella (spruce-seed moth) (Eukaryotes > Animals > Insects > Lepidoptera)
The steps and any description are KEGG's general ones. This genome's genes are matched to them by orthology.
Class: Metabolism > Amino acid metabolism

Leucine degradation, leucine => acetoacetate + acetyl-CoA (module M00036, complete in this genome)
1) L-Leucine <=> 4-Methyl-2-oxopentanoate. L-Leucine + 2-Oxoglutarate <=> 4-Methyl-2-oxopentanoate + L-Glutamate (R01090, EC 2.6.1.42). Catalysed by branched-chain amino acid aminotransferase: Bcat (134741523).
2) 4-Methyl-2-oxopentanoate + Enzyme N6-(lipoyl)lysine => [Dihydrolipoyllysine-residue (2-methylpropanoyl)transferase] S-(3-methylbutanoyl)dihydrolipoyllysine. 4-Methyl-2-oxopentanoate + Thiamin diphosphate <=> 3-Methyl-1-hydroxybutyl-ThPP + CO2 (R07601, EC 1.2.4.4). Catalysed by 2-oxoisovalerate dehydrogenase E1 component subunit alpha: BckdhA (134744830); 2-oxoisovalerate dehydrogenase E1 component subunit beta: BckdhB (134743699). Then: 3-Methyl-1-hydroxybutyl-ThPP + Enzyme N6-(lipoyl)lysine <=> [Dihydrolipoyllysine-residue (2-methylpropanoyl)transferase] S-(3-methylbutanoyl)dihydrolipoyllysine + Thiamin diphosphate (R07602, EC 1.2.4.4). Catalysed by 2-oxoisovalerate dehydrogenase E1 component subunit alpha: BckdhA; 2-oxoisovalerate dehydrogenase E1 component subunit beta: BckdhB.
3) [Dihydrolipoyllysine-residue (2-methylpropanoyl)transferase] S-(3-methylbutanoyl)dihydrolipoyllysine => 3-Methylbutanoyl-CoA + Enzyme N6-(dihydrolipoyl)lysine. 3-Methylbutanoyl-CoA + Enzyme N6-(dihydrolipoyl)lysine <=> CoA + [Dihydrolipoyllysine-residue (2-methylpropanoyl)transferase] S-(3-methylbutanoyl)dihydrolipoyllysine (R04097, EC 2.3.1.168). Catalysed by 2-oxoisovalerate dehydrogenase E2 component (dihydrolipoyl transacylase): Dbct (134742904).
4) Enzyme N6-(dihydrolipoyl)lysine => Enzyme N6-(lipoyl)lysine. Enzyme N6-(dihydrolipoyl)lysine + NAD+ <=> Enzyme N6-(lipoyl)lysine + NADH + H+ (R07618, EC 1.8.1.4). Catalysed by dihydrolipoyl dehydrogenase: DLDH (134743092).
5) From the product of step 3: 3-Methylbutanoyl-CoA => 3-Methylcrotonyl-CoA. 3-Methylbutanoyl-CoA + FAD <=> 3-Methylcrotonyl-CoA + FADH2 (R04095, EC 1.3.8.4, 1.3.8.7). Catalysed by acyl-CoA dehydrogenase: Mcad (134754350); isovaleryl-CoA dehydrogenase: Ivd (134743099).
6) 3-Methylcrotonyl-CoA => 3-Methylglutaconyl-CoA. ATP + 3-Methylcrotonyl-CoA + HCO3- <=> ADP + Orthophosphate + 3-Methylglutaconyl-CoA (R04138, EC 6.4.1.4). Catalysed by 3-methylcrotonyl-CoA carboxylase alpha subunit: Mccc1 (134755071); 3-methylcrotonyl-CoA carboxylase beta subunit: Mccc2 (134749711).
7) 3-Methylglutaconyl-CoA <=> (S)-3-Hydroxy-3-methylglutaryl-CoA. (S)-3-Hydroxy-3-methylglutaryl-CoA <=> 3-Methylglutaconyl-CoA + H2O (R02085, EC 4.2.1.18). Catalysed by methylglutaconyl-CoA hydratase: 134744049.
8) (S)-3-Hydroxy-3-methylglutaryl-CoA => Acetoacetate. (S)-3-Hydroxy-3-methylglutaryl-CoA <=> Acetyl-CoA + Acetoacetate (R01360, EC 4.1.3.4). Catalysed by hydroxymethylglutaryl-CoA lyase: Hmgc (134755940).

Further reactions
* 3-Methyl-2-oxobutanoic acid + Thiamin diphosphate => 2-Methyl-1-hydroxypropyl-ThPP. 3-Methyl-2-oxobutanoic acid + Thiamin diphosphate <=> 2-Methyl-1-hydroxypropyl-ThPP + CO2 (R07599, EC 1.2.4.4). Catalysed by 2-oxoisovalerate dehydrogenase E1 component subunit alpha: BckdhA; 2-oxoisovalerate dehydrogenase E1 component subunit beta: BckdhB.
* 2-Methyl-1-hydroxypropyl-ThPP + Enzyme N6-(lipoyl)lysine <=> [Dihydrolipoyllysine-residue (2-methylpropanoyl)transferase] S-(2-methylpropanoyl)dihydrolipoyllysine + Thiamin diphosphate (R07600, EC 1.2.4.4). Catalysed by 2-oxoisovalerate dehydrogenase E1 component subunit alpha: BckdhA; 2-oxoisovalerate dehydrogenase E1 component subunit beta: BckdhB.
* (S)-3-Methyl-2-oxopentanoic acid + Thiamin diphosphate => 2-Methyl-1-hydroxybutyl-ThPP. (S)-3-Methyl-2-oxopentanoic acid + Thiamin diphosphate <=> 2-Methyl-1-hydroxybutyl-ThPP + CO2 (R07603, EC 1.2.4.4). Catalysed by 2-oxoisovalerate dehydrogenase E1 component subunit alpha: BckdhA; 2-oxoisovalerate dehydrogenase E1 component subunit beta: BckdhB.
* Enzyme N6-(lipoyl)lysine + 2-Methyl-1-hydroxybutyl-ThPP => [Dihydrolipoyllysine-residue (2-methylpropanoyl)transferase] S-(2-methylbutanoyl)dihydrolipoyllysine + Thiamin diphosphate. 2-Methyl-1-hydroxybutyl-ThPP + Enzyme N6-(lipoyl)lysine <=> [Dihydrolipoyllysine-residue (2-methylpropanoyl)transferase] S-(2-methylbutanoyl)dihydrolipoyllysine + Thiamin diphosphate (R07604, EC 1.2.4.4). Catalysed by 2-oxoisovalerate dehydrogenase E1 component subunit alpha: BckdhA; 2-oxoisovalerate dehydrogenase E1 component subunit beta: BckdhB.
* [Dihydrolipoyllysine-residue (2-methylpropanoyl)transferase] S-(2-methylbutanoyl)dihydrolipoyllysine => (S)-2-Methylbutanoyl-CoA + Enzyme N6-(dihydrolipoyl)lysine. (S)-2-Methylbutanoyl-CoA + Enzyme N6-(dihydrolipoyl)lysine <=> CoA + [Dihydrolipoyllysine-residue (2-methylpropanoyl)transferase] S-(2-methylbutanoyl)dihydrolipoyllysine (R03174, EC 2.3.1.168). Catalysed by 2-oxoisovalerate dehydrogenase E2 component (dihydrolipoyl transacylase): Dbct.
* (S)-2-Methylbutanoyl-CoA => 2-Methylbut-2-enoyl-CoA. (S)-2-Methylbutanoyl-CoA + Acceptor <=> 2-Methylbut-2-enoyl-CoA + Reduced acceptor (R03172, EC 1.3.8.1, 1.3.8.5, 1.3.8.7). Catalysed by butyryl-CoA dehydrogenase: Arc42 (134750194); acyl-CoA dehydrogenase: Mcad; short-chain 2-methylacyl-CoA dehydrogenase: Acade (134744618).
* 2-Methylbut-2-enoyl-CoA => (2S,3S)-3-Hydroxy-2-methylbutanoyl-CoA. (2S,3S)-3-Hydroxy-2-methylbutanoyl-CoA <=> 2-Methylbut-2-enoyl-CoA + H2O (R04204, EC 4.2.1.17). Catalysed by enoyl-CoA hydratase: Echs1 (134744131); enoyl-CoA hydratase / long-chain 3-hydroxyacyl-CoA dehydrogenase: Mtpalpha (134741050).
* (2S,3S)-3-Hydroxy-2-methylbutanoyl-CoA <=> 2-Methylacetoacetyl-CoA. (2S,3S)-3-Hydroxy-2-methylbutanoyl-CoA + NAD+ <=> 2-Methylacetoacetyl-CoA + NADH + H+ (R04203, EC 1.1.1.178, 1.1.1.35). Catalysed by 3-hydroxyacyl-CoA dehydrogenase: 3HCD (134746828), 134746829; 3-hydroxyacyl-CoA dehydrogenase / 3-hydroxy-2-methylbutyryl-CoA dehydrogenase: scu (134755095), 134755684.
* 2-Methylacetoacetyl-CoA => Propanoyl-CoA + Acetyl-CoA. Propanoyl-CoA + Acetyl-CoA <=> CoA + 2-Methylacetoacetyl-CoA (R00927, EC 2.3.1.16). Catalysed by acetyl-CoA acyltransferase 2: 134749284, 134749315, yip2 (134749583); acetyl-CoA acyltransferase: Mtpbeta (134751199).
* Acetyl-CoA <=> Acetoacetyl-CoA. 2 Acetyl-CoA <=> CoA + Acetoacetyl-CoA (R00238, EC 2.3.1.16, 2.3.1.9). Catalysed by acetyl-CoA C-acetyltransferase: Acat1 (134744601); acetyl-CoA acyltransferase 2: 134749284, 134749315, yip2; acetyl-CoA acyltransferase: Mtpbeta.
* Acetyl-CoA + Acetoacetyl-CoA => (S)-3-Hydroxy-3-methylglutaryl-CoA. (S)-3-Hydroxy-3-methylglutaryl-CoA + CoA <=> Acetyl-CoA + H2O + Acetoacetyl-CoA (R01978, EC 2.3.3.10). Catalysed by hydroxymethylglutaryl-CoA synthase: Hmg-s (134749217).
* [Dihydrolipoyllysine-residue (2-methylpropanoyl)transferase] S-(2-methylpropanoyl)dihydrolipoyllysine => 2-Methylpropanoyl-CoA + Enzyme N6-(dihydrolipoyl)lysine. 2-Methylpropanoyl-CoA + Enzyme N6-(dihydrolipoyl)lysine <=> CoA + [Dihydrolipoyllysine-residue (2-methylpropanoyl)transferase] S-(2-methylpropanoyl)dihydrolipoyllysine (R02662, EC 2.3.1.168). Catalysed by 2-oxoisovalerate dehydrogenase E2 component (dihydrolipoyl transacylase): Dbct.
* 2-Methylpropanoyl-CoA => 2-Methylprop-2-enoyl-CoA. 2-Methylpropanoyl-CoA + Acceptor <=> 2-Methylprop-2-enoyl-CoA + Reduced acceptor (R02661, EC 1.3.8.1, 1.3.8.5, 1.3.8.7). Catalysed by butyryl-CoA dehydrogenase: Arc42; acyl-CoA dehydrogenase: Mcad; short-chain 2-methylacyl-CoA dehydrogenase: Acade.
* 2-Methylprop-2-enoyl-CoA => (S)-3-Hydroxyisobutyryl-CoA. 2-Methylprop-2-enoyl-CoA + H2O <=> (S)-3-Hydroxyisobutyryl-CoA (R04224, EC 4.2.1.17). Catalysed by enoyl-CoA hydratase: Echs1; enoyl-CoA hydratase / long-chain 3-hydroxyacyl-CoA dehydrogenase: Mtpalpha.
* (S)-3-Hydroxyisobutyryl-CoA => (S)-3-Hydroxyisobutyrate. (S)-3-Hydroxyisobutyryl-CoA + H2O <=> CoA + (S)-3-Hydroxyisobutyrate (R05064, EC 3.1.2.4). Catalysed by 3-hydroxyisobutyryl-CoA hydrolase: Hibch (134743431).
* (S)-3-Hydroxyisobutyrate <=> (S)-Methylmalonate semialdehyde. (S)-3-Hydroxyisobutyrate + NAD+ <=> (S)-Methylmalonate semialdehyde + NADH + H+ (R05066, EC 1.1.1.31). Catalysed by 3-hydroxyisobutyrate/3-hydroxypropionate dehydrogenase: hibadh (134744434).
* (S)-Methylmalonate semialdehyde => Methylmalonate. (S)-Methylmalonate semialdehyde + NAD+ + H2O <=> Methylmalonate + NADH + H+ (R03869, EC 1.2.1.3). Catalysed by aldehyde dehydrogenase (NAD+): 134742642, 134742653, 134743607, 134743608, 134743609, 134743610, Aldh (134749003), Aldh-III (134749541); aldehyde dehydrogenase family 7 member A1: Aldh7A1 (134742024).
* Methylmalonate => (R)-Methylmalonyl-CoA. Methylmalonate + CoA + ATP <=> (R)-Methylmalonyl-CoA + AMP + Diphosphate (R03383, EC 6.2.1.-). Catalysed by malonyl-CoA/methylmalonyl-CoA synthetase: Acsf3 (134751105).
* 3-Methylcrotonyl-CoA <=> 3-Hydroxyisovaleryl-CoA. 3-Hydroxyisovaleryl-CoA <=> 3-Methylcrotonyl-CoA + H2O (R04137, EC 4.2.1.17). Catalysed by enoyl-CoA hydratase: Echs1; enoyl-CoA hydratase / long-chain 3-hydroxyacyl-CoA dehydrogenase: Mtpalpha.
* Acetoacetate <=> Acetoacetyl-CoA. Succinyl-CoA + Acetoacetate <=> Succinate + Acetoacetyl-CoA (R00410, EC 2.8.3.5). Catalysed by 3-oxoacid CoA-transferase: SCOT (134743013).
* L-Valine <=> 3-Methyl-2-oxobutanoic acid. L-Valine + 2-Oxoglutarate <=> 3-Methyl-2-oxobutanoic acid + L-Glutamate (R01214, EC 2.6.1.42). Catalysed by branched-chain amino acid aminotransferase: Bcat.
* (R)-3-Amino-2-methylpropanoate <=> 2-Methyl-3-oxopropanoate. (R)-3-Amino-2-methylpropanoate + Pyruvate <=> 2-Methyl-3-oxopropanoate + L-Alanine (R02050, EC 2.6.1.40). Catalysed by alanine-glyoxylate transaminase / (R)-3-amino-2-methylpropionate-pyruvate transaminase: 134745659.
* 2-Methyl-3-oxopropanoate => Propanoyl-CoA. 2-Methyl-3-oxopropanoate + CoA + NAD+ <=> Propanoyl-CoA + CO2 + NADH + H+ (R00922, EC 1.2.1.27). Catalysed by malonate-semialdehyde dehydrogenase (acetylating) / methylmalonate-semialdehyde dehydrogenase: 134747882.
* L-Isoleucine <=> (S)-3-Methyl-2-oxopentanoic acid. L-Isoleucine + 2-Oxoglutarate <=> (S)-3-Methyl-2-oxopentanoic acid + L-Glutamate (R02199, EC 2.6.1.42). Catalysed by branched-chain amino acid aminotransferase: Bcat.
* L-3-Aminoisobutanoate <=> (S)-Methylmalonate semialdehyde. L-3-Aminoisobutanoate + 2-Oxoglutarate <=> (S)-Methylmalonate semialdehyde + L-Glutamate (R04188, EC 2.6.1.22). Catalysed by 4-aminobutyrate aminotransferase / (S)-3-amino-2-methylpropionate transaminase: 134742112, Gabat (134742331).

Modules complete in this genome
* Leucine degradation, leucine => acetoacetate + acetyl-CoA (M00036)
